# Protein modification > targeting peptide maturation > endomembrane system

Organism: Oropetium thomaeum
Source: MapMan bin assignment (PLAZA 5.0)

Protein modification > targeting peptide maturation > endomembrane system > SPC endoplasmic signal peptidase complex (9):
Ot_Chr5_gn35981, Ot_Chr6_gn36796, Ot_Chr3_g07026, Ot_Chr2_gn33134, Ot_Chr6_g20777, Ot_Chr2_g06435, Ot_Chr1_g04726, Ot_Chr3_gn33863, Ot_Chr10_g26460

Protein modification > targeting peptide maturation > endomembrane system > site-1 protease (S1P) (1):
Ot_Chr10_g24055

Protein modification > targeting peptide maturation > endomembrane system > site-2 protease (S2P) (1):
Ot_Chr3_g11754

Protein modification > targeting peptide maturation > endomembrane system > signal peptidase (SPP) (5):
Ot_Chr9_g14472, Ot_Chr4_g00150, Ot_Un1_gn40753, Ot_Chr3_g09063, Ot_Chr1_g04699

Protein modification > targeting peptide maturation > endomembrane system > gamma secretase complex (5):
Ot_Chr3_g10003, Ot_Chr3_g09609, Ot_Chr1_gn31201, Ot_Chr1_g04130, Ot_Chr4_gn35587

Identifier: 18.11.1
Parent bin: Protein modification > targeting peptide maturation
Child terms with annotated genes: Protein modification > targeting peptide maturation > endomembrane system > SPC endoplasmic signal peptidase complex (9); Protein modification > targeting peptide maturation > endomembrane system > site-1 protease (S1P) (1); Protein modification > targeting peptide maturation > endomembrane system > site-2 protease (S2P) (1); Protein modification > targeting peptide maturation > endomembrane system > signal peptidase (SPP) (5); Protein modification > targeting peptide maturation > endomembrane system > gamma secretase complex (5)
